Carbohydrate-active enzymes of one genome, by CAZy family (locus or protein name [GenBank protein]).
Glycoside Hydrolases (GH) in 590 proteins; GlycosylTransferases (GT) in 691 proteins; Polysaccharide Lyases (PL) in 24 proteins; Carbohydrate Esterases (CE) in 86 proteins; Auxiliary Activitys (AA) in 83 proteins; Carbohydrate-Binding Modules (CBM) in 170 proteins

GH1
  MAZEB_01.1258 [CAL9082096.1]
  MAZEB_03.2402 [CAL9115733.1]
  MAZEB_02.314 [CAL9136001.1]
  MAZEB_08.2553 [CAL9109425.1]
  MAZEB_11.666 [CAL9131038.1]
  MAZEB_05.2503 [CAL9103076.1]
  MAZEB_09.1665 [CAL9087924.1]
  MAZEB_06.1502 [CAL9093587.1]
  MAZEB_03.1512 [CAL9114107.1]
  MAZEB_03.2399 [CAL9115729.1]
  MAZEB_11.652 [CAL9131016.1]
  MAZEB_03.3315 [CAL9116888.1]
  MAZEB_04.3981 [CAL9077720.1]
  MAZEB_09.1660 [CAL9087914.1]
  MAZEB_09.717 [CAL9086154.1]
  MAZEB_09.785 [CAL9086284.1]
  MAZEB_04.166 [CAL9071674.1]
  MAZEB_03.2502 [CAL9115907.1]
  MAZEB_01.2183 [CAL9083006.1]
  MAZEB_07.2346 [CAL9128473.1]
  MAZEB_03.2418 [CAL9115761.1]
  MAZEB_09.1269 (fragment) [CAL9087196.1]
  MAZEB_11.548 [CAL9130822.1]
  MAZEB_05.2754 (fragment) [CAL9103301.1]
  MAZEB_03.2413 [CAL9115753.1]
  MAZEB_11.547 [CAL9130820.1]
  MAZEB_08.3441 [CAL9110299.1]
  MAZEB_11.653 [CAL9131018.1]
GH1+GH1
  MAZEB_06.3142 [CAL9096597.1]
GH2
  MAZEB_11.1988 [CAL9133490.1]
  MAZEB_08.786 [CAL9106176.1]
GH3
  MAZEB_06.1786 [CAL9094111.1]
  MAZEB_06.2453 [CAL9095335.1]
  MAZEB_08.1187 (fragment) [CAL9106940.1]
  MAZEB_08.1189 (fragment) [CAL9106944.1]
  MAZEB_06.505 [CAL9091771.1]
  MAZEB_09.2732 [CAL9089864.1]
  MAZEB_03.3448 [CAL9117011.1]
  MAZEB_08.1190 (fragment) [CAL9106946.1]
  MAZEB_11.1347 [CAL9132296.1]
  MAZEB_05.906 [CAL9100246.1]
  MAZEB_08.1186 (fragment) [CAL9106938.1]
  MAZEB_04.1622 (fragment) [CAL9074318.1]
  MAZEB_09.2843 [CAL9090068.1]
  MAZEB_09.1067 [CAL9086810.1]
  MAZEB_06.3996 [CAL9097482.1]
  MAZEB_05.2709 [CAL9103260.1]
  MAZEB_11.1339 [CAL9132280.1]
  MAZEB_04.2522 [CAL9075968.1]
  MAZEB_05.1260 [CAL9100900.1]
GH3+GH3
  MAZEB_03.456 [CAL9112148.1]
  MAZEB_04.797 [CAL9072842.1]
GH5
  MAZEB_06.3451 [CAL9096989.1]
  MAZEB_06.1536 [CAL9093647.1]
  MAZEB_02.862 [CAL9137004.1]
  MAZEB_08.2561 (fragment) [CAL9109441.1]
  MAZEB_08.2118 [CAL9108641.1]
  MAZEB_08.382 [CAL9105418.1]
  MAZEB_05.964 [CAL9100348.1]
  MAZEB_05.2606 [CAL9103170.1]
  MAZEB_04.332 [CAL9071988.1]
  MAZEB_10.1825 [CAL9121349.1]
  MAZEB_04.842 [CAL9072924.1]
  MAZEB_07.2499 [CAL9128759.1]
  MAZEB_09.697 [CAL9086114.1]
  MAZEB_10.1542 [CAL9120849.1]
  MAZEB_06.3295 (fragment) [CAL9096839.1]
  MAZEB_09.825 [CAL9086362.1]
  MAZEB_06.3296 (fragment) [CAL9096841.1]
  MAZEB_02.1751 [CAL9138019.1]
  MAZEB_08.635 [CAL9105896.1]
  MAZEB_06.3297 (fragment) [CAL9096840.1]
  MAZEB_06.2402 [CAL9095249.1]
  MAZEB_06.3112 [CAL9096541.1]
  MAZEB_04.2873 [CAL9076614.1]
  MAZEB_06.1538 [CAL9093651.1]
GH9
  MAZEB_04.1437 [CAL9073982.1]
  MAZEB_04.92 [CAL9071536.1]
  MAZEB_02.791 [CAL9136876.1]
  MAZEB_08.21 [CAL9104768.1]
  MAZEB_11.371 [CAL9130637.1]
  MAZEB_09.2303 [CAL9089094.1]
  MAZEB_06.3319 [CAL9096862.1]
  MAZEB_08.2649 [CAL9109573.1]
  MAZEB_06.1848 (fragment) [CAL9094221.1]
  MAZEB_01.411 [CAL9080531.1]
  MAZEB_06.3667 [CAL9097185.1]
  MAZEB_04.3056 [CAL9076858.1]
  MAZEB_03.1222 [CAL9113560.1]
  MAZEB_11.370 [CAL9130636.1]
  MAZEB_06.1058 [CAL9092781.1]
  MAZEB_11.368 [CAL9130634.1]
  MAZEB_08.2362 [CAL9109087.1]
  MAZEB_07.235 [CAL9124553.1]
  MAZEB_11.533 [CAL9130796.1]
  MAZEB_06.1847 [CAL9094219.1]
  MAZEB_11.372 [CAL9130638.1]
  MAZEB_02.833 [CAL9136954.1]
  MAZEB_06.2472 [CAL9095371.1]
  MAZEB_05.1028 [CAL9100470.1]
  MAZEB_05.779 [CAL9100014.1]
  MAZEB_02.596 [CAL9136515.1]
  MAZEB_06.987 [CAL9092653.1]
  MAZEB_01.364 [CAL9080447.1]
  MAZEB_09.1806 [CAL9088190.1]
  MAZEB_03.3189 [CAL9116772.1]
  MAZEB_05.614 [CAL9099716.1]
GH9+CBM49
  MAZEB_02.637 [CAL9136593.1]
  MAZEB_04.911 [CAL9073050.1]
GH10
  MAZEB_06.3418 [CAL9096957.1]
GH13
  MAZEB_07.2146 [CAL9128087.1]
  MAZEB_08.885 (fragment) [CAL9106364.1]
  MAZEB_05.841 (fragment) [CAL9100130.1]
  MAZEB_04.2577 [CAL9076072.1]
  MAZEB_05.1089 (fragment) [CAL9100586.1]
  MAZEB_08.877 [CAL9106348.1]
  MAZEB_08.884 [CAL9106362.1]
  MAZEB_04.2581 [CAL9076080.1]
  MAZEB_08.878 [CAL9106350.1]
  MAZEB_08.887 [CAL9106368.1]
  MAZEB_10.3239 [CAL9123973.1]
  MAZEB_08.876 [CAL9106346.1]
  MAZEB_08.883 [CAL9106360.1]
  MAZEB_04.2574 [CAL9076068.1]
  MAZEB_07.3086 (fragment) [CAL9129843.1]
GH14
  MAZEB_03.3098 [CAL9116688.1]
  MAZEB_02.1673 [CAL9137948.1]
  MAZEB_03.1562 [CAL9114197.1]
  MAZEB_05.833 [CAL9100114.1]
  MAZEB_10.1149 [CAL9120135.1]
  MAZEB_04.2224 [CAL9075414.1]
  MAZEB_06.815 [CAL9092343.1]
  MAZEB_06.2797 [CAL9095955.1]
  MAZEB_01.1151 [CAL9081891.1]
  MAZEB_05.1047 [CAL9100506.1]
  MAZEB_02.721 [CAL9136749.1]
  MAZEB_08.717 [CAL9106050.1]
  MAZEB_07.1143 [CAL9126255.1]
GH16
  MAZEB_08.2777 [CAL9109689.1]
  MAZEB_07.1664 [CAL9127213.1]
  MAZEB_06.2185 [CAL9094871.1]
  MAZEB_02.2498 [CAL9138814.1]
  MAZEB_05.2262 [CAL9102746.1]
  MAZEB_08.2397 [CAL9109151.1]
  MAZEB_11.772 (fragment) [CAL9131242.1]
  MAZEB_05.342 [CAL9099218.1]
  MAZEB_05.1670 [CAL9101678.1]
  MAZEB_11.191 [CAL9130463.1]
  MAZEB_07.1289 [CAL9126525.1]
  MAZEB_08.1435 (fragment) [CAL9107408.1]
  MAZEB_04.1289 [CAL9073730.1]
  MAZEB_08.3214 [CAL9110090.1]
  MAZEB_07.289 [CAL9124659.1]
  MAZEB_10.2540 [CAL9122677.1]
  MAZEB_01.1978 [CAL9082814.1]
  MAZEB_08.2153 [CAL9108705.1]
  MAZEB_09.3279 [CAL9090679.1]
  MAZEB_08.148 [CAL9105004.1]
  MAZEB_07.1131 [CAL9126231.1]
  MAZEB_03.2993 [CAL9116591.1]
  MAZEB_11.1770 [CAL9133074.1]
  MAZEB_05.2550 [CAL9103118.1]
  MAZEB_04.3847 [CAL9077592.1]
  MAZEB_09.2254 [CAL9089008.1]
  MAZEB_06.1387 (fragment) [CAL9093391.1]
  MAZEB_01.274 [CAL9080273.1]
  MAZEB_03.498 [CAL9112224.1]
  MAZEB_01.112 [CAL9079991.1]
  MAZEB_05.2129 [CAL9102488.1]
  MAZEB_08.2009 [CAL9108435.1]
  MAZEB_10.3355 [CAL9124175.1]
  MAZEB_04.2672 (fragment) [CAL9076250.1]
  MAZEB_08.3556 [CAL9110401.1]
  MAZEB_10.1957 [CAL9121587.1]
  MAZEB_03.1587 (fragment) [CAL9114239.1]
  MAZEB_10.2539 [CAL9122675.1]
  MAZEB_01.850 [CAL9081355.1]
  MAZEB_09.1611 [CAL9087822.1]
  MAZEB_08.574 [CAL9105774.1]
  MAZEB_09.1402 [CAL9087428.1]
  MAZEB_02.1219 (fragment) [CAL9137520.1]
  MAZEB_03.1346 [CAL9113800.1]
  MAZEB_09.1139 [CAL9086946.1]
  MAZEB_08.1096 [CAL9106768.1]
  MAZEB_01.442 [CAL9080591.1]
  MAZEB_09.2597 [CAL9089610.1]
  MAZEB_10.3354 (fragment) [CAL9124173.1]
  MAZEB_09.2032 [CAL9088602.1]
  MAZEB_04.3624 [CAL9077386.1]
  MAZEB_06.3501 [CAL9097035.1]
  MAZEB_04.268 [CAL9071868.1]
  MAZEB_08.1300 (fragment) [CAL9107154.1]
  MAZEB_08.1094 [CAL9106766.1]
GH17
  MAZEB_06.1600 [CAL9093763.1]
  MAZEB_04.3665 [CAL9077422.1]
  MAZEB_08.2349 [CAL9109063.1]
  MAZEB_05.1742 [CAL9101806.1]
  MAZEB_08.2309 [CAL9108989.1]
  MAZEB_04.527 [CAL9072334.1]
  MAZEB_03.3413 [CAL9116980.1]
  MAZEB_10.3431 [CAL9124258.1]
  MAZEB_10.1716 [CAL9121153.1]
  MAZEB_03.3069 (fragment) [CAL9116660.1]
  MAZEB_09.82 [CAL9084976.1]
  MAZEB_08.799 [CAL9106202.1]
  MAZEB_10.352 [CAL9118665.1]
  MAZEB_01.1491 [CAL9082360.1]
  MAZEB_10.2360 [CAL9122335.1]
  MAZEB_11.95 [CAL9130375.1]
  MAZEB_11.2610 [CAL9134634.1]
  MAZEB_10.3433 [CAL9124260.1]
  MAZEB_06.89 [CAL9091019.1]
  MAZEB_04.362 [CAL9072044.1]
  MAZEB_05.2766 (fragment) [CAL9103312.1]
  MAZEB_07.3007 [CAL9129697.1]
  MAZEB_10.1578 [CAL9120911.1]
  MAZEB_10.20 [CAL9118087.1]
  MAZEB_08.2347 [CAL9109059.1]
  MAZEB_11.2233 (fragment) [CAL9133934.1]
  MAZEB_05.835 [CAL9100120.1]
  MAZEB_05.615 [CAL9099718.1]
  MAZEB_08.2348 [CAL9109061.1]
  MAZEB_05.1170 [CAL9100742.1]
  MAZEB_01.633 [CAL9080943.1]
  MAZEB_07.1370 [CAL9126683.1]
  MAZEB_01.634 [CAL9080945.1]
GH17+CBM43
  MAZEB_04.3882 [CAL9077627.1]
  MAZEB_08.2027 [CAL9108465.1]
  MAZEB_09.1642 [CAL9087878.1]
  MAZEB_08.2360 [CAL9109083.1]
  MAZEB_02.1536 [CAL9137826.1]
  MAZEB_04.4434 [CAL9078217.1]
  MAZEB_02.286 [CAL9135947.1]
  MAZEB_11.2422 (fragment) [CAL9134288.1]
  MAZEB_07.859 [CAL9125729.1]
  MAZEB_02.1653 [CAL9137931.1]
  MAZEB_04.998 [CAL9073202.1]
  MAZEB_03.872 [CAL9112910.1]
  MAZEB_07.676 [CAL9125379.1]
  MAZEB_03.3028 [CAL9116620.1]
  MAZEB_10.1632 (fragment) [CAL9121011.1]
  MAZEB_10.579 [CAL9119065.1]
  MAZEB_10.1441 [CAL9120663.1]
  MAZEB_08.2585 (fragment) [CAL9109487.1]
  MAZEB_03.3132 [CAL9116722.1]
  MAZEB_05.2859 [CAL9103401.1]
  MAZEB_02.2059 [CAL9138363.1]
  MAZEB_08.1052 [CAL9106684.1]
  MAZEB_03.452 [CAL9112140.1]
  MAZEB_06.724 [CAL9092179.1]
  MAZEB_11.1507 [CAL9132584.1]
  MAZEB_02.2493 [CAL9138810.1]
  MAZEB_04.1032 [CAL9073262.1]
  MAZEB_07.696 [CAL9125417.1]
  MAZEB_04.309 [CAL9071944.1]
  MAZEB_11.922 [CAL9131516.1]
  MAZEB_02.1767 [CAL9138034.1]
  MAZEB_06.3591 [CAL9097120.1]
  MAZEB_03.2926 [CAL9116530.1]
  MAZEB_06.3371 [CAL9096911.1]
  MAZEB_09.2547 [CAL9089518.1]
  MAZEB_09.2838 [CAL9090058.1]
GH18
  MAZEB_08.2924 [CAL9109826.1]
  MAZEB_08.3419 [CAL9110279.1]
  MAZEB_03.3609 (fragment) [CAL9117151.1]
  MAZEB_08.2922 [CAL9109824.1]
  MAZEB_09.364 (fragment) [CAL9085502.1]
  MAZEB_01.2171 [CAL9082995.1]
  MAZEB_09.365 [CAL9085504.1]
  MAZEB_08.3420 [CAL9110280.1]
  MAZEB_08.3418 [CAL9110278.1]
  MAZEB_08.1816 [CAL9108075.1]
  MAZEB_01.2174 [CAL9082997.1]
  MAZEB_03.2620 [CAL9116133.1]
  MAZEB_08.3423 [CAL9110283.1]
  MAZEB_09.3421 (fragment) [CAL9090803.1]
  MAZEB_07.2645 [CAL9129031.1]
  MAZEB_02.69 (fragment) [CAL9135581.1]
  MAZEB_06.1452 [CAL9093503.1]
  MAZEB_06.3427 [CAL9096966.1]
  MAZEB_01.2172 (fragment) [CAL9082996.1]
  MAZEB_08.3424 [CAL9110284.1]
  MAZEB_09.2811 [CAL9090008.1]
  MAZEB_07.1709 [CAL9127293.1]
  MAZEB_08.3417 [CAL9110277.1]
GH19
  MAZEB_01.329 (fragment) [CAL9080377.1]
  MAZEB_09.1695 [CAL9087982.1]
  MAZEB_06.4112 [CAL9097588.1]
  MAZEB_08.2458 [CAL9109257.1]
  MAZEB_06.2528 [CAL9095471.1]
  MAZEB_08.38 (fragment) [CAL9104802.1]
  MAZEB_05.2235 [CAL9102694.1]
  MAZEB_08.967 [CAL9106520.1]
  MAZEB_07.2370 [CAL9128517.1]
  MAZEB_08.37 (fragment) [CAL9104800.1]
GH20
  MAZEB_06.199 (fragment) [CAL9091215.1]
  MAZEB_06.200 (fragment) [CAL9091217.1]
  MAZEB_06.194 (fragment) [CAL9091207.1]
  MAZEB_02.1035 [CAL9137334.1]
  MAZEB_06.184 [CAL9091193.1]
  MAZEB_05.3229 [CAL9103742.1]
GH27
  MAZEB_06.1865 [CAL9094255.1]
  MAZEB_08.2673 [CAL9109597.1]
  MAZEB_02.1308 [CAL9137608.1]
  MAZEB_08.1797 [CAL9108043.1]
  MAZEB_02.162 [CAL9135727.1]
  MAZEB_05.2687 [CAL9103241.1]
  MAZEB_06.2602 (fragment) [CAL9095611.1]
  MAZEB_02.160 [CAL9135723.1]
  MAZEB_04.2538 [CAL9075998.1]
  MAZEB_03.1377 (fragment) [CAL9113858.1]
  MAZEB_06.3206 [CAL9096721.1]
  MAZEB_06.2601 [CAL9095609.1]
  MAZEB_04.4080 [CAL9077814.1]
  MAZEB_02.161 [CAL9135725.1]
GH28
  MAZEB_04.333 [CAL9071990.1]
  MAZEB_06.2629 [CAL9095651.1]
  MAZEB_11.1362 [CAL9132326.1]
  MAZEB_05.418 (fragment) [CAL9099358.1]
  MAZEB_04.3542 [CAL9077308.1]
  MAZEB_11.1782 [CAL9133098.1]
  MAZEB_10.724 (fragment) [CAL9119341.1]
  MAZEB_02.439 [CAL9136227.1]
  MAZEB_02.108 (fragment) [CAL9135647.1]
  MAZEB_02.81 (fragment) [CAL9135603.1]
  MAZEB_02.118 [CAL9135665.1]
  MAZEB_03.849 [CAL9112872.1]
  MAZEB_04.2984 [CAL9076795.1]
  MAZEB_07.203 [CAL9124491.1]
  MAZEB_10.722 [CAL9119339.1]
  MAZEB_09.1868 [CAL9088308.1]
  MAZEB_05.414 (fragment) [CAL9099352.1]
  MAZEB_02.85 (fragment) [CAL9135609.1]
  MAZEB_03.3108 [CAL9116698.1]
  MAZEB_11.1333 [CAL9132268.1]
  MAZEB_08.593 [CAL9105812.1]
  MAZEB_02.115 (fragment) [CAL9135659.1]
  MAZEB_08.758 [CAL9106122.1]
  MAZEB_10.729 (fragment) [CAL9119355.1]
  MAZEB_08.2327 [CAL9109023.1]
  MAZEB_02.119 (fragment) [CAL9135667.1]
  MAZEB_02.109 (fragment) [CAL9135649.1]
  MAZEB_10.2371 [CAL9122357.1]
  MAZEB_02.89 (fragment) [CAL9135615.1]
  MAZEB_02.120 (fragment) [CAL9135669.1]
  MAZEB_10.736 (fragment) [CAL9119367.1]
  MAZEB_06.1702 [CAL9093953.1]
  MAZEB_10.1110 [CAL9120069.1]
  MAZEB_10.739 [CAL9119373.1]
  MAZEB_10.1111 (fragment) [CAL9120071.1]
  MAZEB_02.116 (fragment) [CAL9135661.1]
  MAZEB_08.495 [CAL9105632.1]
  MAZEB_02.1698 [CAL9137972.1]
  MAZEB_10.3071 [CAL9123661.1]
  MAZEB_10.752 [CAL9119397.1]
  MAZEB_04.3267 (fragment) [CAL9077056.1]
  MAZEB_11.290 [CAL9130559.1]
  MAZEB_02.90 (fragment) [CAL9135617.1]
  MAZEB_09.250 [CAL9085290.1]
  MAZEB_11.287 [CAL9130556.1]
  MAZEB_10.731 (fragment) [CAL9119357.1]
  MAZEB_10.737 (fragment) [CAL9119369.1]
  MAZEB_10.723 (fragment) [CAL9119345.1]
  MAZEB_08.2135 [CAL9108673.1]
  MAZEB_02.111 (fragment) [CAL9135651.1]
  MAZEB_04.605 [CAL9072484.1]
  MAZEB_10.730 (fragment) [CAL9119353.1]
  MAZEB_03.608 [CAL9112414.1]
  MAZEB_09.251 [CAL9085292.1]
  MAZEB_11.479 [CAL9130736.1]
  MAZEB_02.87 (fragment) [CAL9135611.1]
  MAZEB_09.3028 [CAL9090404.1]
  MAZEB_11.288 [CAL9130557.1]
  MAZEB_01.1391 [CAL9082267.1]
  MAZEB_09.2465 [CAL9089386.1]
  MAZEB_01.697 (fragment) [CAL9081061.1]
  MAZEB_05.940 [CAL9100302.1]
  MAZEB_08.2475 [CAL9109285.1]
  MAZEB_05.417 (fragment) [CAL9099356.1]
  MAZEB_06.2094 [CAL9094707.1]
  MAZEB_02.112 (fragment) [CAL9135653.1]
  MAZEB_05.412 (fragment) [CAL9099350.1]
  MAZEB_03.1750 [CAL9114539.1]
  MAZEB_02.117 (fragment) [CAL9135663.1]
  MAZEB_10.733 (fragment) [CAL9119361.1]
  MAZEB_01.1742 [CAL9082598.1]
  MAZEB_09.1685 [CAL9087962.1]
  MAZEB_05.6 [CAL9098590.1]
  MAZEB_07.1845 [CAL9127531.1]
  MAZEB_11.901 [CAL9131478.1]
  MAZEB_04.1689 [CAL9074442.1]
  MAZEB_06.182 [CAL9091189.1]
  MAZEB_02.1054 [CAL9137362.1]
  MAZEB_04.907 [CAL9073042.1]
  MAZEB_02.91 [CAL9135619.1]
  MAZEB_05.411 (fragment) [CAL9099348.1]
  MAZEB_04.679 [CAL9072620.1]
  MAZEB_02.88 (fragment) [CAL9135613.1]
  MAZEB_01.2221 [CAL9083041.1]
  MAZEB_05.2575 [CAL9103141.1]
  MAZEB_07.2773 (fragment) [CAL9129265.1]
  MAZEB_02.82 (fragment) [CAL9135605.1]
  MAZEB_04.1460 [CAL9074022.1]
  MAZEB_05.416 (fragment) [CAL9099354.1]
  MAZEB_03.605 [CAL9112408.1]
  MAZEB_01.1896 [CAL9082741.1]
  MAZEB_10.719 [CAL9119333.1]
  MAZEB_10.3072 [CAL9123663.1]
  MAZEB_02.84 (fragment) [CAL9135607.1]
  MAZEB_02.113 (fragment) [CAL9135655.1]
  MAZEB_11.1652 [CAL9132852.1]
GH28+GH28
  MAZEB_10.720 (fragment) [CAL9119335.1]
  MAZEB_10.727 (fragment) [CAL9119349.1]
GH29
  MAZEB_11.2184 [CAL9133844.1]
  MAZEB_08.1612 [CAL9107729.1]
GH31
  MAZEB_11.621 [CAL9130958.1]
  MAZEB_01.1735 [CAL9082591.1]
  MAZEB_01.2189 [CAL9083012.1]
  MAZEB_09.1772 [CAL9088126.1]
  MAZEB_11.2563 [CAL9134548.1]
  MAZEB_01.1532 [CAL9082398.1]
  MAZEB_11.1289 [CAL9132188.1]
  MAZEB_11.1331 [CAL9132266.1]
  MAZEB_03.2697 [CAL9116267.1]
GH32
  MAZEB_06.1568 (fragment) [CAL9093705.1]
  MAZEB_10.1724 (fragment) [CAL9121167.1]
  MAZEB_06.1594 [CAL9093751.1]
  MAZEB_01.576 [CAL9080841.1]
  MAZEB_11.2159 [CAL9133800.1]
  MAZEB_05.2320 [CAL9102844.1]
  MAZEB_10.1725 [CAL9121169.1]
  MAZEB_04.4077 [CAL9077811.1]
  MAZEB_06.1595 [CAL9093753.1]
  MAZEB_06.1567 [CAL9093703.1]
GH33
  MAZEB_07.2578 [CAL9128905.1]
  MAZEB_07.1863 [CAL9127565.1]
GH35
  MAZEB_07.931 (fragment) [CAL9125865.1]
  MAZEB_01.2099 [CAL9082925.1]
  MAZEB_01.898 [CAL9081441.1]
  MAZEB_04.1502 [CAL9074096.1]
  MAZEB_09.2393 (fragment) [CAL9089258.1]
  MAZEB_04.1905 [CAL9074826.1]
  MAZEB_04.563 [CAL9072404.1]
  MAZEB_04.704 [CAL9072664.1]
  MAZEB_04.3691 [CAL9077448.1]
  MAZEB_02.2454 [CAL9138772.1]
  MAZEB_04.3263 [CAL9077052.1]
  MAZEB_05.1230 [CAL9100848.1]
  MAZEB_02.2513 [CAL9138828.1]
  MAZEB_05.1232 [CAL9100850.1]
  MAZEB_02.1961 [CAL9138216.1]
  MAZEB_05.997 [CAL9100410.1]
  MAZEB_06.4045 [CAL9097527.1]
  MAZEB_04.3139 [CAL9076938.1]
  MAZEB_11.2625 (fragment) [CAL9134662.1]
  MAZEB_06.2146 [CAL9094799.1]
  MAZEB_06.300 (fragment) [CAL9091405.1]
GH35+GH35+GH35
  MAZEB_07.932 (fragment) [CAL9125867.1]
GH36
  MAZEB_06.1130 [CAL9092917.1]
  MAZEB_06.3975 [CAL9097463.1]
  MAZEB_07.202 [CAL9124489.1]
  MAZEB_11.1341 [CAL9132284.1]
  MAZEB_04.3268 [CAL9077057.1]
  MAZEB_04.3008 [CAL9076817.1]
  MAZEB_04.192 [CAL9071722.1]
GH37
  MAZEB_04.3578 [CAL9077343.1]
GH38
  MAZEB_09.106 [CAL9085022.1]
  MAZEB_05.1737 [CAL9101796.1]
  MAZEB_07.240 [CAL9124563.1]
  MAZEB_03.49 [CAL9111400.1]
GH43
  MAZEB_01.1695 [CAL9082553.1]
GH47
  MAZEB_10.1569 [CAL9120893.1]
  MAZEB_10.400 [CAL9118751.1]
  MAZEB_04.1359 [CAL9073862.1]
  MAZEB_02.713 [CAL9136733.1]
  MAZEB_04.3158 [CAL9076955.1]
  MAZEB_06.1723 [CAL9093989.1]
GH51
  MAZEB_08.2509 [CAL9109347.1]
  MAZEB_05.3153 [CAL9103676.1]
GH63
  MAZEB_06.1491 [CAL9093569.1]
GH77
  MAZEB_02.2537 [CAL9138849.1]
GH79
  MAZEB_04.4358 [CAL9078071.1]
  MAZEB_04.77 (fragment) [CAL9071506.1]
  MAZEB_03.3392 [CAL9116959.1]
  MAZEB_03.2296 [CAL9115533.1]
  MAZEB_05.158 [CAL9098870.1]
  MAZEB_07.2038 [CAL9127885.1]
GH81
  MAZEB_08.979 [CAL9106542.1]
GH85
  MAZEB_06.3711 [CAL9097226.1]
  MAZEB_06.3712 [CAL9097227.1]
GH89
  MAZEB_01.2765 (fragment) [CAL9083737.1]
  MAZEB_01.2770 (fragment) [CAL9083743.1]
  MAZEB_08.745 [CAL9106096.1]
  MAZEB_01.2761 (fragment) [CAL9083729.1]
GH95
  MAZEB_10.1289 [CAL9120393.1]
  MAZEB_10.1288 [CAL9120391.1]
GH100
  MAZEB_05.1944 [CAL9102152.1]
  MAZEB_09.869 [CAL9086446.1]
  MAZEB_02.435 [CAL9136219.1]
  MAZEB_05.2976 [CAL9103512.1]
  MAZEB_06.2009 [CAL9094517.1]
  MAZEB_03.2191 [CAL9115337.1]
  MAZEB_07.2629 [CAL9129005.1]
  MAZEB_11.1678 [CAL9132902.1]
  MAZEB_08.2326 [CAL9109021.1]
  MAZEB_03.2207 [CAL9115369.1]
  MAZEB_03.615 [CAL9112426.1]
  MAZEB_06.2946 [CAL9096239.1]
GH116
  MAZEB_04.4105 [CAL9077839.1]
  MAZEB_06.3293 [CAL9096837.1]
  MAZEB_04.3750 [CAL9077506.1]
  MAZEB_06.2122 [CAL9094757.1]
  MAZEB_09.823 [CAL9086358.1]
GH123
  MAZEB_11.1197 [CAL9132028.1]
GH146
  MAZEB_09.2099 [CAL9088716.1]
  MAZEB_10.485 (fragment) [CAL9118901.1]
  MAZEB_07.225 [CAL9124535.1]
  MAZEB_09.3025 [CAL9090398.1]
GH152
  MAZEB_07.3032 (fragment) [CAL9129743.1]
  MAZEB_04.3656 [CAL9077415.1]
  MAZEB_06.1802 [CAL9094137.1]
  MAZEB_05.1174 [CAL9100750.1]
  MAZEB_02.1390 (fragment) [CAL9137686.1]
  MAZEB_10.429 [CAL9118797.1]
  MAZEB_07.1737 [CAL9127345.1]
  MAZEB_06.3572 [CAL9097101.1]
  MAZEB_06.3571 [CAL9097100.1]
  MAZEB_02.1391 (fragment) [CAL9137687.1]
  MAZEB_06.3569 [CAL9097098.1]
  MAZEB_09.2880 [CAL9090134.1]
  MAZEB_11.2390 [CAL9134228.1]
  MAZEB_04.3606 (fragment) [CAL9077371.1]
  MAZEB_02.99 [CAL9135635.1]
  MAZEB_01.1013 (fragment) [CAL9081641.1]
  MAZEB_03.1301 (fragment) [CAL9113712.1]
  MAZEB_08.3398 [CAL9110259.1]
  MAZEB_03.1300 (fragment) [CAL9113710.1]
  MAZEB_01.1269 [CAL9082116.1]
  MAZEB_03.1306 [CAL9113722.1]
  MAZEB_08.330 [CAL9105326.1]
  MAZEB_07.1734 [CAL9127339.1]
  MAZEB_11.100 [CAL9130380.1]
  MAZEB_04.4291 [CAL9078014.1]
  MAZEB_08.868 [CAL9106334.1]
  MAZEB_05.2217 [CAL9102660.1]
  MAZEB_02.1119 (fragment) [CAL9137424.1]
  MAZEB_07.1736 [CAL9127343.1]
  MAZEB_09.1575 [CAL9087752.1]
  MAZEB_05.1745 [CAL9101810.1]
  MAZEB_09.3222 [CAL9090627.1]
  MAZEB_07.2026 [CAL9127865.1]
  MAZEB_04.2615 (fragment) [CAL9076142.1]
  MAZEB_09.2395 [CAL9089262.1]
  MAZEB_05.1159 [CAL9100720.1]
  MAZEB_01.352 [CAL9080423.1]
  MAZEB_03.1299 (fragment) [CAL9113708.1]
  MAZEB_02.1903 [CAL9138161.1]
  MAZEB_05.1160 (fragment) [CAL9100722.1]
  MAZEB_09.355 [CAL9085486.1]
  MAZEB_09.3224 (fragment) [CAL9090629.1]
  MAZEB_05.1738 [CAL9101798.1]
GH152+GH152
  MAZEB_03.1302 (fragment) [CAL9113714.1]
GH188
  MAZEB_07.792 [CAL9125599.1]
GHnc+GT64
  MAZEB_10.1100 [CAL9120051.1]
GT1
  MAZEB_08.80 [CAL9104876.1]
  MAZEB_08.2453 [CAL9109249.1]
  MAZEB_08.1122 [CAL9106816.1]
  MAZEB_05.551 [CAL9099598.1]
  MAZEB_06.1700 [CAL9093949.1]
  MAZEB_11.484 (fragment) [CAL9130741.1]
  MAZEB_09.734 [CAL9086184.1]
  MAZEB_05.1345 [CAL9101056.1]
  MAZEB_03.1752 [CAL9114543.1]
  MAZEB_10.3047 [CAL9123619.1]
  MAZEB_03.3561 (fragment) [CAL9117111.1]
  MAZEB_07.1670 [CAL9127223.1]
  MAZEB_11.230 [CAL9130502.1]
  MAZEB_10.3055 [CAL9123635.1]
  MAZEB_04.1115 [CAL9073412.1]
  MAZEB_03.1862 [CAL9114735.1]
  MAZEB_03.1943 (fragment) [CAL9114879.1]
  MAZEB_02.785 [CAL9136864.1]
  MAZEB_07.2790 [CAL9129297.1]
  MAZEB_02.1874 [CAL9138133.1]
  MAZEB_02.1734 [CAL9138003.1]
  MAZEB_05.1365 [CAL9101092.1]
  MAZEB_04.4110 [CAL9077844.1]
  MAZEB_02.1735 [CAL9138004.1]
  MAZEB_06.761 [CAL9092245.1]
  MAZEB_05.1108 [CAL9100622.1]
  MAZEB_07.2882 (fragment) [CAL9129469.1]
  MAZEB_03.1834 [CAL9114683.1]
  MAZEB_07.2876 [CAL9129457.1]
  MAZEB_02.1877 [CAL9138136.1]
  MAZEB_11.231 [CAL9130503.1]
  MAZEB_04.1577 (fragment) [CAL9074236.1]
  MAZEB_10.464 (fragment) [CAL9118865.1]
  MAZEB_08.547 [CAL9105724.1]
  MAZEB_06.762 [CAL9092247.1]
  MAZEB_03.3416 [CAL9116983.1]
  MAZEB_09.1494 [CAL9087608.1]
  MAZEB_01.782 [CAL9081217.1]
  MAZEB_08.1866 [CAL9108169.1]
  MAZEB_03.2853 [CAL9116464.1]
  MAZEB_05.1386 [CAL9101130.1]
  MAZEB_09.423 [CAL9085612.1]
  MAZEB_08.946 [CAL9106482.1]
  MAZEB_03.1782 [CAL9114595.1]
  MAZEB_03.1942 (fragment) [CAL9114877.1]
  MAZEB_07.1803 [CAL9127463.1]
  MAZEB_10.1590 (fragment) [CAL9120933.1]
  MAZEB_03.1339 [CAL9113786.1]
  MAZEB_11.861 [CAL9131404.1]
  MAZEB_01.47 [CAL9079873.1]
  MAZEB_04.2402 [CAL9075746.1]
  MAZEB_06.760 [CAL9092243.1]
  MAZEB_04.2665 [CAL9076238.1]
  MAZEB_05.145 (fragment) [CAL9098844.1]
  MAZEB_02.1876 [CAL9138135.1]
  MAZEB_04.1827 [CAL9074686.1]
  MAZEB_08.1876 [CAL9108185.1]
  MAZEB_05.2298 [CAL9102806.1]
  MAZEB_02.1875 [CAL9138134.1]
  MAZEB_10.2235 (fragment) [CAL9122101.1]
  MAZEB_07.361 [CAL9124795.1]
  MAZEB_08.1689 [CAL9107851.1]
  MAZEB_06.572 [CAL9091895.1]
  MAZEB_07.459 [CAL9124975.1]
  MAZEB_08.949 [CAL9106488.1]
  MAZEB_09.1171 [CAL9087010.1]
  MAZEB_04.2218 [CAL9075402.1]
  MAZEB_06.3093 [CAL9096507.1]
  MAZEB_10.2103 [CAL9121853.1]
  MAZEB_10.2561 [CAL9122717.1]
  MAZEB_08.1691 [CAL9107855.1]
  MAZEB_04.4428 [CAL9078207.1]
  MAZEB_04.2885 (fragment) [CAL9076638.1]
  MAZEB_10.3057 [CAL9123639.1]
  MAZEB_04.1576 [CAL9074234.1]
  MAZEB_11.1354 [CAL9132310.1]
  MAZEB_07.2884 [CAL9129473.1]
  MAZEB_05.1360 [CAL9101084.1]
  MAZEB_03.2854 [CAL9116465.1]
  MAZEB_02.892 (fragment) [CAL9137062.1]
  MAZEB_04.1835 [CAL9074700.1]
  MAZEB_10.2947 [CAL9123435.1]
  MAZEB_05.632 [CAL9099752.1]
  MAZEB_04.4373 [CAL9078097.1]
  MAZEB_11.1636 [CAL9132820.1]
  MAZEB_08.1289 [CAL9107134.1]
  MAZEB_07.354 [CAL9124781.1]
  MAZEB_05.515 [CAL9099528.1]
  MAZEB_11.2331 [CAL9134120.1]
  MAZEB_06.1792 [CAL9094121.1]
  MAZEB_02.1863 (fragment) [CAL9138123.1]
  MAZEB_06.3124 [CAL9096561.1]
  MAZEB_04.2401 [CAL9075744.1]
  MAZEB_05.1643 (fragment) [CAL9101624.1]
  MAZEB_07.1912 [CAL9127657.1]
  MAZEB_10.844 [CAL9119575.1]
  MAZEB_06.1793 [CAL9094123.1]
  MAZEB_01.1504 [CAL9082373.1]
  MAZEB_03.1861 [CAL9114733.1]
  MAZEB_10.271 (fragment) [CAL9118547.1]
  MAZEB_07.2681 [CAL9129095.1]
  MAZEB_04.2698 [CAL9076292.1]
  MAZEB_05.1362 [CAL9101088.1]
GT1+GT1
  MAZEB_01.779 (fragment) [CAL9081213.1]
  MAZEB_04.3080 [CAL9076882.1]
  MAZEB_10.2277 [CAL9122179.1]
GT2
  MAZEB_09.1952 [CAL9088460.1]
  MAZEB_06.489 [CAL9091745.1]
  MAZEB_03.795 [CAL9112768.1]
  MAZEB_08.145 [CAL9104998.1]
  MAZEB_04.2625 [CAL9076162.1]
  MAZEB_06.3608 [CAL9097136.1]
  MAZEB_05.1625 [CAL9101584.1]
  MAZEB_02.824 [CAL9136936.1]
  MAZEB_07.2270 (fragment) [CAL9128325.1]
  MAZEB_06.3420 [CAL9096959.1]
  MAZEB_11.2319 [CAL9134098.1]
  MAZEB_09.2108 [CAL9088734.1]
  MAZEB_09.3073 [CAL9090482.1]
  MAZEB_10.2827 [CAL9123223.1]
  MAZEB_01.1741 [CAL9082597.1]
  MAZEB_08.3402 [CAL9110263.1]
  MAZEB_05.620 [CAL9099728.1]
  MAZEB_02.1800 [CAL9138067.1]
  MAZEB_02.2274 [CAL9138608.1]
  MAZEB_07.2226 [CAL9128241.1]
  MAZEB_06.77 [CAL9090995.1]
  MAZEB_09.2065 [CAL9088660.1]
  MAZEB_08.1453 [CAL9107440.1]
  MAZEB_09.568 (fragment) [CAL9085882.1]
  MAZEB_08.185 [CAL9105074.1]
  MAZEB_10.1036 [CAL9119931.1]
  MAZEB_09.2960 [CAL9090274.1]
  MAZEB_05.1978 [CAL9102210.1]
  MAZEB_07.2405 [CAL9128581.1]
  MAZEB_06.3170 [CAL9096653.1]
  MAZEB_09.880 [CAL9086468.1]
  MAZEB_05.1147 (fragment) [CAL9100696.1]
  MAZEB_04.254 [CAL9071840.1]
  MAZEB_10.1254 [CAL9120329.1]
  MAZEB_04.503 [CAL9072292.1]
  MAZEB_07.2063 [CAL9127931.1]
  MAZEB_07.80 [CAL9124336.1]
  MAZEB_07.229 [CAL9124541.1]
  MAZEB_06.1614 [CAL9093789.1]
  MAZEB_06.999 [CAL9092675.1]
  MAZEB_09.1249 [CAL9087158.1]
  MAZEB_10.534 [CAL9118993.1]
  MAZEB_10.1697 [CAL9121121.1]
  MAZEB_03.3169 [CAL9116753.1]
  MAZEB_03.2782 [CAL9116394.1]
  MAZEB_01.1980 [CAL9082816.1]
  MAZEB_07.2216 [CAL9128221.1]
  MAZEB_04.4321 [CAL9078040.1]
  MAZEB_05.194 [CAL9098936.1]
  MAZEB_04.1449 [CAL9074002.1]
  MAZEB_06.403 [CAL9091599.1]
  MAZEB_11.882 [CAL9131442.1]
  MAZEB_02.2346 [CAL9138676.1]
  MAZEB_04.639 [CAL9072546.1]
  MAZEB_10.2055 [CAL9121761.1]
  MAZEB_04.3381 [CAL9077162.1]
GT2+GT2
  MAZEB_03.523 [CAL9112262.1]
GT2+GT2+GT2
  MAZEB_03.522 [CAL9112260.1]
GT4
  MAZEB_02.2270 [CAL9138604.1]
  MAZEB_06.1359 (fragment) [CAL9093341.1]
  MAZEB_10.1989 (fragment) [CAL9121643.1]
  MAZEB_10.1999 (fragment) [CAL9121663.1]
  MAZEB_10.1155 [CAL9120147.1]
  MAZEB_10.2043 [CAL9121737.1]
  MAZEB_08.64 [CAL9104848.1]
  MAZEB_10.1157 [CAL9120151.1]
  MAZEB_09.2485 [CAL9089418.1]
  MAZEB_04.1837 [CAL9074704.1]
  MAZEB_05.341 [CAL9099216.1]
  MAZEB_08.781 [CAL9106166.1]
  MAZEB_07.1548 [CAL9126995.1]
  MAZEB_03.238 (fragment) [CAL9111756.1]
  MAZEB_07.2272 [CAL9128329.1]
  MAZEB_10.1993 (fragment) [CAL9121653.1]
  MAZEB_10.1998 (fragment) [CAL9121661.1]
  MAZEB_04.1680 (fragment) [CAL9074426.1]
  MAZEB_08.1445 [CAL9107426.1]
  MAZEB_09.366 (fragment) [CAL9085506.1]
  MAZEB_10.1529 [CAL9120827.1]
  MAZEB_03.239 (fragment) [CAL9111754.1]
  MAZEB_04.2005 [CAL9075004.1]
  MAZEB_09.775 (fragment) [CAL9086264.1]
  MAZEB_06.1361 [CAL9093345.1]
  MAZEB_06.1134 [CAL9092925.1]
  MAZEB_06.544 (fragment) [CAL9091839.1]
  MAZEB_06.1333 [CAL9093301.1]
  MAZEB_05.729 [CAL9099918.1]
  MAZEB_11.1066 [CAL9131782.1]
  MAZEB_08.2351 [CAL9109067.1]
  MAZEB_03.1622 [CAL9114305.1]
  MAZEB_09.2276 [CAL9089044.1]
  MAZEB_10.551 [CAL9119023.1]
  MAZEB_06.2025 [CAL9094549.1]
  MAZEB_10.1991 (fragment) [CAL9121649.1]
  MAZEB_04.916 (fragment) [CAL9073058.1]
  MAZEB_02.2520 [CAL9138834.1]
  MAZEB_06.3843 [CAL9097345.1]
  MAZEB_04.651 [CAL9072570.1]
GT5
  MAZEB_06.2820 [CAL9095999.1]
  MAZEB_01.413 [CAL9080535.1]
  MAZEB_08.2528 [CAL9109385.1]
  MAZEB_08.2885 [CAL9109792.1]
  MAZEB_03.1884 [CAL9114773.1]
  MAZEB_08.2525 (fragment) [CAL9109377.1]
  MAZEB_08.2523 [CAL9109373.1]
  MAZEB_08.2531 (fragment) [CAL9109391.1]
  MAZEB_09.2319 [CAL9089122.1]
  MAZEB_01.1904 [CAL9082748.1]
  MAZEB_08.1310 [CAL9107170.1]
  MAZEB_01.1072 (fragment) [CAL9081745.1]
  MAZEB_04.1091 (fragment) [CAL9073372.1]
  MAZEB_08.2524 (fragment) [CAL9109379.1]
  MAZEB_04.2979 [CAL9076790.1]
  MAZEB_01.1905 (fragment) [CAL9082749.1]

Together, these records describe Musa acuminata var. zebrina (part 1 of 2).